# Tmed5
Organism: Mus musculus (translated from human by orthology)
Evidence: text mining, prediction, high-throughput screens or automatic expansion of pathway diagrams; not curated as such by hand
Identifier: Q9CXE7
Protein name: Transmembrane emp24 domain-containing protein 5

Text-mined or predicted regulation:
Stat1 represses transcription of Tmed5 [ORegAnno, DoRothEA confidence D; PMID 22951020]
Transcription factors without a cited paper, each regulates transcription of Tmed5: Cebpa, Ctcf, Fos, Hnf4a [PAZAR, DoRothEA confidence D]; Nfyb [ReMap, DoRothEA confidence D]